Type II secretion/Type IV pili in Domibacillus DTU 2020 1001157 1 SI ALB TIR 016

Genome GCF_032341995.1 (Bacilli); 7 of 27 orthologous groups present.

- GspE, Type II secretion system/type IV pilus assembly ATPase GspE/PulE/PilB (COG2804): RRU94_RS13700 (WP_315694876.1, 553 aa), RRU94_RS14515 (WP_315695175.1, 359 aa)
- GspF, Type II secretion system/type IV pilus membrane platform protein GspF/PulF/PilC (COG1459): RRU94_RS13710 (WP_315694880.1, 404 aa), RRU94_RS14520 (WP_315695177.1, 355 aa)
- GspL, Type II secretion system/type IV pilus alignment protein GspL/PulL/PilM (COG4972): RRU94_RS13725 (WP_315694886.1, 316 aa)
- GspM, Type II secretion system/type IV pilus alignment protein GspM/PulM/PilN (COG3166): RRU94_RS13730 (WP_315694888.1, 202 aa)
- GspO, Type II secretion system/type IV prepilin peptidase GspO/PulO/PilD (COG1989): RRU94_RS13720 (WP_315694884.1, 247 aa)
- GspO, Type II secretion system/type IV prepilin peptidase GspO/PulO/PilD (COG2165): RRU94_RS13740 (WP_315694892.1, 139 aa), RRU94_RS14530 (WP_315695179.1, 155 aa)
- PilT, Type IV pilus retraction ATPase PilT/PilU (COG2805): RRU94_RS13705 (WP_315694878.1, 345 aa)
Not found in this genome: EpsS (COG6003), FimT (COG4970), GspC (COG3031), GspD (COG1450), GspN (COG6001), GspS (COG6002), ComE (COG4796), PulJ (COG4795), PilO (COG3167), FimV (COG3170), PilA (COG4969), PilE (COG4968), PilF (COG3063), PilJ (COG6004), PilV (COG4967), PilW (COG4966), PilX (COG4726), PilY1 (COG3419), PilX2 (COG6006), PilY2 (COG6005)
